EMBL GEMs Streptomyces albus subsp albus NRRL F 4971: Lysine metabolism
Organism: Streptomyces albus subsp albus NRRL F 4971
6 reactions and 6 genes.
The model file names no subsystems; reactions are grouped by the subsystem or pathway that their identifiers have in BiGG, VMH, KEGG or MetaCyc, so a group may be only a fragment of its pathway.

reaction | equation | compartment | EC | gene rule | PMID
LYSMO: Lysine oxygenase | L-Lysine + O2 => CO2 + H+ + H2O + 5-Aminopentanamide | cytosol | 1.13.12.2 | WP_030541910.1 | -
APENTAMAH | H2O + 5-Aminopentanamide => 5-Aminopentanoate + Ammonia | cytosol | 3.5.1.30 | WP_030541911.1 | -
APTNAT: 5-aminopentanoate:2-oxoglutarate aminotransferase | 2-Oxoglutarate + 5-Aminopentanoate <=> L-Glutamate + 5-Oxopentanoate | cytosol | 2.6.1.48 | - | -
OXPTNDH: Glutarate-semialdehyde:NAD+ oxidoreductase | H2O + NAD+ + 5-Oxopentanoate => 2 H+ + NADH + Glutarate | cytosol | 1.2.1.20 | WP_019711691.1 or WP_051722949.1 | -
GLCOAS: Glutaryl-CoA synthetase | ATP + CoA + Glutarate => ADP + Phosphate + Glutaryl-CoA | cytosol | 6.2.1.6 | WP_051723167.1 | -
GLUTCOADHc: Glutaryl-CoA dehydrogenase (citosol) | FAD + H+ + Glutaryl-CoA => Crotonoyl-CoA + CO2 + FADH2 | cytosol | 1.3.99.7 | WP_030542266.1 | -